Pyridoxine 5'-phosphate biosynthesis in Enteractinococcus coprophilus

Class: Cofactor biosynthesis. Proteins placed by automatic annotation (unreviewed entries).

Sub-pathway: pyridoxine 5'-phosphate from D-erythrose 4-phosphate
Step 3 of 5: phosphoserine transaminase (EC 2.6.1.52). Genes: serC (FB556_1867, A0A543AFN4)
  O-phospho-L-serine + 2-oxoglutarate = 3-phosphooxypyruvate + L-glutamate [RHEA:14329]
  4-(phosphooxy)-L-threonine + 2-oxoglutarate = (R)-3-hydroxy-2-oxo-4-phosphooxybutanoate + L-glutamate [RHEA:16573]
